Benzoate degradation in Mycobacterium innocens
Subsystem of 2341083.3 (emmamglass/ProbioticsAndWomensHealth), a genome-scale metabolic model of Mycobacterium innocens. It holds 22 reactions and 53 genes.
The model file names no subsystems; reactions are grouped by the subsystem or pathway that their identifiers have in BiGG, VMH, KEGG or MetaCyc, so a group may be only a fragment of its pathway.
The model names genes by KEGG entries, such as sus:Acid_6637. These are probably homologs, not this organism's own genes.

1. 2-Hydroxy-4-oxobutane-1,2,4-tricarboxylate 2,3-hydro-lyase (rxn03089_c), EC 4.2.1.83
   4-Carboxy-4-hydroxy-2-oxoadipate <-> 4-Oxalomesaconate + H2O  (cytosol)
   Genes: sus:Acid_6637 or bcai:K788_0001937

2. rxn07630 (rxn07630_c), EC 5.3.3.10
   4-Oxalomesaconate <-> 4-Carboxy-2-hydroxyhexa-2,4-dienedioate  (cytosol)
   Genes: mkn:MKAN_15650

3. (S)-5-oxo-2,5-dihydrofuran-2-acetate delta3-delat2-isomerase (rxn15642_c), EC 5.3.3.4
   (+)-Muconolactone -> 3-oxoadipate-enol-lactone  (cytosol)
   Genes: strm:M444_01370

4. 4-Carboxymethylbut-3-en-4-olide enol-lactonohydrolase (rxn02144_c), EC 3.1.1.24
   3-oxoadipate-enol-lactone + H2O <-> 3-Oxoadipate + H+  (cytosol)
   Genes: mrm:A7982_10377 or mcht:MCHIJ_49710 or ssy:SLG_31270 or tbh:Tbon_04610 or pdx:Psed_6465 or mmar:MODMU_2477 or pdx:Psed_5053 or amq:AMETH_1814 or hhy:Halhy_5648 or psab:PSAB_20770 or bme:BMEII0638

5. 2-Carboxy-2,5-dihydro-5-oxofuran-2-acetate lyase (decyclizing) (rxn02369_c), EC 5.5.1.2
   4-Carboxymuconolactone -> 3-Carboxy-cis,cis-muconate + H+  (cytosol)
   Genes: mkn:MKAN_10535 or mkn:MKAN_25815

6. 4-Hydroxy-4-Methyl-2-Oxoglutarate Pyruvate-Lyase (Pyruvate-Forming) (rxn00004_c), EC 4.1.3.17
   Parapyruvate <-> 2 Pyruvate  (cytosol)
   Genes: mid:MIP_04740 or cnc:CNE_2c03920

7. 4-Carboxy-4-Hydroxy-2-Oxoadipate Oxaloacetate-Lyase (Pyruvate-Forming) (rxn00255_c), EC 4.1.3.17
   4-Carboxy-4-hydroxy-2-oxoadipate <-> Oxaloacetate + Pyruvate  (cytosol)
   Genes: mid:MIP_04740 or cnc:CNE_2c03920

8. pimeloyl-CoA:NAD+ oxidoreductase (rxn03622_c), EC 1.3.1.62
   Pimeloyl-CoA + NAD <-> 6-Carboxyhex-2-enoyl-CoA + NADH + H+  (cytosol)
   Genes: adn:Alide_3276 or adk:Alide2_1171 or rme:Rmet_5530

9. Protocatechuate:oxygen 3,4-oxidoreductase (decyclizing) (rxn01192_c), EC 1.13.11.3
   O2 + Protocatechuate -> 3-Carboxy-cis,cis-muconate + 2 H+  (cytosol)
   Genes: mkn:MKAN_25810 or mkn:MKAN_25805

10. rxn03864 (rxn03864_c), EC 1.1.1.-
   2-Hydroxycyclohexane-1-carboxyl-CoA + NAD -> 2-Oxocyclohexane-1-carbonyl-CoA + NADH + H+  (cytosol)
   Genes: mche:BB28_06810 or mkn:MKAN_09830 or aaa:Acav_2076 or sphd:HY78_26210

11. 3-hydroxypimeloyl-CoA:NAD+ oxidoreductase (rxn03617_c), EC 1.1.1.259
   3-Hydroxypimelyl-CoA + NAD <-> 3-Ketopimelyl-CoA + NADH + H+  (cytosol)
   Genes: mkn:MKAN_09625 or cbw:RR42_s3042

12. dicarboxylate 3oxoacyl-coa thiolase (c7:0) (rxn03866_c), EC 2.3.1.-
   3-Ketopimelyl-CoA + CoA <-> Glutaryl-CoA + Acetyl-CoA  (cytosol)
   Genes: mkn:MKAN_09965 or mkn:MKAN_21520 or mkn:MKAN_24925 or mkn:MKAN_07495 or mav:MAV_1863 or mthn:4412656_03199 or mkn:MKAN_10280

13. (S)-3-Hydroxybutanoyl-CoA:NADP+ oxidoreductase (rxn34632_c), EC 1.1.1.157
   NADPH + H+ + Acetoacetyl-CoA <-> NADP + (S)-3-Hydroxybutyryl-CoA  (cytosol)
   Genes: mkn:MKAN_18255 or mkn:MKAN_28550

14. 4-Carboxymuconolactone carboxy-lyase (rxn02483_c), EC 4.1.1.44
   H+ + 4-Carboxymuconolactone -> CO2 + 3-oxoadipate-enol-lactone  (cytosol)
   Genes: mxe:MYXE_10750 or mkn:MKAN_11245 or scya:EJ357_01785 or fre:Franean1_4779 or pfe:PSF113_3452

15. 2,3-dihydroxybenzenesulfonate 2,3-dioxygenase (rxn07602_c), EC 1.13.11.2
   3-Sulfocatechol + H2O + O2 -> 2-Hydroxymuconate + 2 H+ + Sulfite  (cytosol)
   Genes: reu:Reut_B5807

16. rxn03896 (rxn03896_c), EC 6.2.1.-
   Hexahydrobenzoic acid + ATP + CoA -> Cyclohexane-1-carboxyl-CoA + PPi + AMP + H+  (cytosol)
   Genes: achb:DVB37_17140 or mnv:MNVI_17840

17. 2,3-Dihydroxybenzoate carboxy-lyase (rxn00592_c), EC 4.1.1.46
   2,3-Dihydroxybenzoate + H+ -> CO2 + Catechol  (cytosol)
   Genes: bue:BRPE67_DCDS08130 or mkn:MKAN_14915

18. Catechol:oxygen 2,3-oxidoreductase(decyclizing) (rxn00587_c), EC 1.13.11.2
   O2 + Catechol -> 2-Hydroxymuconic semialdehyde + H+  (cytosol)
   Genes: reu:Reut_B5807

19. 2-Hydroxymuconate-Semialdehyde Formylhydrolase (rxn01896_c), EC 3.7.1.9
   2-Hydroxymuconic semialdehyde + H2O -> Formate + H+ + Oxopent-4-enoate  (cytosol)
   Genes: mid:MIP_01280 or hch:HCH_03715

20. Benzoate:CoA ligase (AMP-forming) (rxn01035_c), EC 6.2.1.25
   ATP + CoA + Benzoate -> PPi + AMP + H+ + Benzoyl-CoA  (cytosol)
   Genes: achb:DVB37_21295

21. benzoate 1,2-dioxygenase (rxn03897_c), EC 1.14.12.10
   NADH + O2 + H+ + Benzoate -> cis-1,2-dihydroxybenzoate + NAD  (cytosol)
   Genes: bge:BC1002_5951

22. rxn03898 (rxn03898_c), EC 1.14.12.10
   NADPH + O2 + H+ + Benzoate -> NADP + cis-1,2-dihydroxybenzoate  (cytosol)
   Genes: bge:BC1002_5951